A KEGG organism pathway
Organism: Marinobacter flavimaris (Prokaryotes > Bacteria > other Gammaproteobacteria > Marinobacter)
The steps and any description are KEGG's general ones. This genome's genes are matched to them by orthology.
Only part of this genome's gene assignments is listed here.

## Reaction sequence 1
(1) D-Fructose 6-phosphate => D-Glucosamine 6-phosphate. L-Glutamine + D-Fructose 6-phosphate <=> L-Glutamate + D-Glucosamine 6-phosphate (R00768, EC 2.6.1.16). Catalysed by glutamine---fructose-6-phosphate transaminase (isomerizing): glmS (ACGK9W_09790), glmS (ACGK9W_16505).
(2) D-Glucosamine 6-phosphate <=> alpha-D-Glucosamine 1-phosphate. alpha-D-Glucosamine 1-phosphate <=> D-Glucosamine 6-phosphate (R02060, EC 5.4.2.10). Catalysed by phosphoglucosamine mutase: glmM (ACGK9W_13520).
(3) alpha-D-Glucosamine 1-phosphate => N-Acetyl-alpha-D-glucosamine 1-phosphate. Acetyl-CoA + alpha-D-Glucosamine 1-phosphate <=> CoA + N-Acetyl-alpha-D-glucosamine 1-phosphate (R05332, EC 2.3.1.157). Catalysed by bifunctional UDP-N-acetylglucosamine pyrophosphorylase / glucosamine-1-phosphate N-acetyltransferase: glmU (ACGK9W_16510).
(4) N-Acetyl-alpha-D-glucosamine 1-phosphate => UDP-N-acetyl-alpha-D-glucosamine. UTP + N-Acetyl-alpha-D-glucosamine 1-phosphate <=> Diphosphate + UDP-N-acetyl-alpha-D-glucosamine (R00416, EC 2.7.7.23). Catalysed by bifunctional UDP-N-acetylglucosamine pyrophosphorylase / glucosamine-1-phosphate N-acetyltransferase: glmU.
(5) UDP-N-acetyl-alpha-D-glucosamine => UDP-N-acetyl-3-(1-carboxyvinyl)-D-glucosamine. Phosphoenolpyruvate + UDP-N-acetyl-alpha-D-glucosamine <=> UDP-N-acetyl-3-(1-carboxyvinyl)-D-glucosamine + Orthophosphate (R00660, EC 2.5.1.7). Catalysed by UDP-N-acetylglucosamine 1-carboxyvinyltransferase: murA (ACGK9W_10040).
(6) UDP-N-acetyl-3-(1-carboxyvinyl)-D-glucosamine => UDP-N-acetylmuramate. UDP-N-acetylmuramate + NAD+ <=> UDP-N-acetyl-3-(1-carboxyvinyl)-D-glucosamine + NADH + H+ (R03191, EC 1.3.1.98). Catalysed by UDP-N-acetylmuramate dehydrogenase: murB (ACGK9W_07860). Alternatively: UDP-N-acetylmuramate + NADP+ <=> UDP-N-acetyl-3-(1-carboxyvinyl)-D-glucosamine + NADPH + H+ (R03192, EC 1.3.1.98). Catalysed by UDP-N-acetylmuramate dehydrogenase: murB.

## Reaction sequence 2 (genes listed for only part of it)
(1) alpha-D-Glucose => alpha-D-Glucose 6-phosphate. ATP + alpha-D-Glucose <=> ADP + alpha-D-Glucose 6-phosphate (R01786, EC 2.7.1.2). Catalysed by glucokinase: glk (ACGK9W_08400).
(2) alpha-D-Glucose 6-phosphate <=> D-Glucose 1-phosphate. Reaction R00959.
(3) D-Glucose 1-phosphate <=> UDP-glucose. UTP + D-Glucose 1-phosphate <=> Diphosphate + UDP-glucose (R00289, EC 2.7.7.9). Catalysed by UTP--glucose-1-phosphate uridylyltransferase: galU (ACGK9W_07580).

## Reaction sequence 3 (genes listed for only part of it)
(1) 1,6-Anhydro-N-acetyl-beta-muramate => N-Acetylmuramic acid 6-phosphate. Reaction R12755.
(2) N-Acetylmuramic acid 6-phosphate => N-Acetylmuramate. N-Acetylmuramic acid 6-phosphate + H2O <=> N-Acetylmuramate + Orthophosphate (R11785, EC 3.1.3.105). Catalysed by N-acetyl-D-muramate 6-phosphate phosphatase: gph (ACGK9W_03525).
(3) N-Acetylmuramate => N-Acetylmuramic acid alpha-1-phosphate. Reaction R11024.
(4) N-Acetylmuramic acid alpha-1-phosphate => UDP-N-acetylmuramate. N-Acetylmuramic acid alpha-1-phosphate + UTP <=> UDP-N-acetylmuramate + Diphosphate (R11025, EC 2.7.7.99). Catalysed by N-acetyl-alpha-D-muramate 1-phosphate uridylyltransferase: murU (ACGK9W_14465).

## Further reactions
  alpha-D-Glucose 6-phosphate <=> beta-D-Fructose 6-phosphate (R02740, EC 5.3.1.9). Catalysed by glucose-6-phosphate isomerase: pgi (ACGK9W_20230).
  alpha-D-Glucose 6-phosphate <=> D-Fructose 6-phosphate (R13199, EC 5.3.1.9). Catalysed by glucose-6-phosphate isomerase: pgi.
  D-Glucose 1-phosphate <=> ADP-glucose. ATP + D-Glucose 1-phosphate <=> Diphosphate + ADP-glucose (R00948, EC 2.7.7.27). Catalysed by glucose-1-phosphate adenylyltransferase: glgC (ACGK9W_06415).

Name of this pathway: Amino sugar and nucleotide sugar metabolism - Marinobacter flavimaris
KEGG pathway mfli00520
Class: Metabolism > Glycan biosynthesis and metabolism

## Modules complete in this genome
  UDP-Glc biosynthesis, Glc => UDP-Glc (M00549)
  UDP-GlcNAc biosynthesis, prokaryotes, Fru-6P => UDP-GlcNAc (M00909)
  UDP-MurNAc biosynthesis, Fru-6P => UDP-MurNAc (M00995)
  UDP-MurNAc biosynthesis, anhMurNAc => UDP-MurNAc (M00996)
